Carbohydrate-active enzymes of one genome, by CAZy family (locus or protein name [GenBank protein]).
Glycoside Hydrolases (GH) in 10 proteins; GlycosylTransferases (GT) in 15 proteins; Polysaccharide Lyases (PL) in 1 proteins; Carbohydrate Esterases (CE) in 1 proteins; Carbohydrate-Binding Modules (CBM) in 4 proteins

GH3
  AKN92_06710 [AKX51222.1]
  AKN92_10635 [AKX51886.1]
GH23
  AKN92_02785 [AKX52093.1]
  AKN92_03085 [AKX50592.1]
  AKN92_02665 [AKX50514.1]
GH23+CBM50+CBM50+CBM50
  AKN92_02970 [AKX50570.1]
GH103
  AKN92_10745 [AKX52218.1]
GHnc
  AKN92_07605 (fragment) [AKX51372.1]
  AKN92_10315 [AKX51833.1]
  AKN92_10750 [AKX51903.1]
GT2
  AKN92_03720 [AKX50699.1]
GT4
  AKN92_03855 [AKX50724.1]
  AKN92_03805 [AKX50714.1]
  AKN92_03825 [AKX50718.1]
GT9
  AKN92_03865 [AKX50726.1]
  AKN92_03860 [AKX50725.1]
GT19
  AKN92_01860 [AKX50371.1]
GT28
  AKN92_09950 (MurG) [AKX51769.1]
GT30
  AKN92_05245 [AKX52120.1]
GT51
  AKN92_01145 [AKX52075.1]
  AKN92_07795 [AKX51400.1]
GT119
  AKN92_09945 [AKX52208.1]
  AKN92_10740 [AKX51902.1]
GT121
  AKN92_03800 [AKX50713.1]
GTnc
  AKN92_03725 [AKX50700.1]
PLnc
  AKN92_10570 [AKX51877.1]
CE11
  AKN92_09980 [AKX51773.1]
CBM50
  AKN92_06900 [AKX51255.1]
  AKN92_00990 [AKX50224.1]
  AKN92_08815 [AKX52195.1]

Name of this entry: Pseudomonadaceae bacterium D2441.